Peptidyl-diphthamide biosynthesis in Anopheles culicifacies

Class: Protein modification. Proteins placed by automatic annotation (unreviewed entries).

Member: diphthine--ammonia ligase (EC 6.3.1.14). Genes: ACUA023591 (A0A182MQ42)
  diphthine-[translation elongation factor 2] + NH4(+) + ATP = diphthamide-[translation elongation factor 2] + AMP + diphosphate + H(+) [RHEA:19753]
Member: 2-(3-amino-3-carboxypropyl)histidine synthase (EC 2.5.1.108). Genes: ACUA002580 (A0A182LUX9)
  L-histidyl-[translation elongation factor 2] + S-adenosyl-L-methionine = 2-[(3S)-amino-3-carboxypropyl]-L-histidyl-[translation elongation factor 2] + S-methyl-5'-thioadenosine + H(+) [RHEA:36783]
Member: diphthine methyl ester synthase (EC 2.1.1.314). Genes: ACUA020269 (A0A182MK68)
  2-[(3S)-amino-3-carboxypropyl]-L-histidyl-[translation elongation factor 2] + 4 S-adenosyl-L-methionine = diphthine methyl ester-[translation elongation factor 2] + 4 S-adenosyl-L-homocysteine + 3 H(+) [RHEA:42652]
Other members. Genes: ACUA022501 (A0A182MNH2)
